Coenzyme F420 biosynthesis in Knoellia koreensis

Class: Cofactor biosynthesis. Proteins placed by automatic annotation (unreviewed entries).

Member: phosphoenolpyruvate guanylyltransferase (EC 2.7.7.105). Genes: fbiD (HJG52_06505, A0A849H7C0)
  phosphoenolpyruvate + GTP + H(+) = enolpyruvoyl-2-diphospho-5'-guanosine + diphosphate [RHEA:30519]
